Protoporphyrin-IX biosynthesis in Bordetella genomosp. 2

Class: Porphyrin-containing compound metabolism. Proteins placed by automatic annotation (unreviewed entries).

Sub-pathway: 5-aminolevulinate from L-glutamyl-tRNA(Glu)
Step 1 of 2: glutamyl-tRNA reductase (EC 1.2.1.70). Genes: hemA (CAL24_21665, A0A261V693)
  (S)-4-amino-5-oxopentanoate + tRNA(Glu) + NADP(+) = L-glutamyl-tRNA(Glu) + NADPH + H(+) [RHEA:12344]
Step 2 of 2: glutamate-1-semialdehyde 2,1-aminomutase (EC 5.4.3.8). Genes: hemL (CAL24_02565, A0A261VZD2)
  (S)-4-amino-5-oxopentanoate = 5-aminolevulinate [RHEA:14265]

Sub-pathway: coproporphyrinogen-III from 5-aminolevulinate
Step 1 of 4: porphobilinogen synthase (EC 4.2.1.24). Genes: CAL24_23330 (A0A261V7F1)
  2 5-aminolevulinate = porphobilinogen + 2 H2O + H(+) [RHEA:24064]
Step 2 of 4: hydroxymethylbilane synthase (EC 2.5.1.61). Genes: hemC (CAL24_08120, A0A261W2B3)
  4 porphobilinogen + H2O = hydroxymethylbilane + 4 NH4(+) [RHEA:13185]
Step 3 of 4: uroporphyrinogen-III synthase (EC 4.2.1.75). Genes: CAL24_08125 (A0A261W1W7)
  hydroxymethylbilane = uroporphyrinogen III + H2O [RHEA:18965]
Step 4 of 4: uroporphyrinogen decarboxylase (EC 4.1.1.37). Genes: hemE (CAL24_01475, A0A261W9T8)
  uroporphyrinogen III + 4 H(+) = coproporphyrinogen III + 4 CO2 [RHEA:19865]

Sub-pathway: protoporphyrinogen-IX from coproporphyrinogen-III (AdoMet route)
Step 1 of 1: coproporphyrinogen dehydrogenase (EC 1.3.98.3). Genes: CAL24_14100 (A0A261VR16)
  coproporphyrinogen III + 2 S-adenosyl-L-methionine = protoporphyrinogen IX + 2 5'-deoxyadenosine + 2 L-methionine + 2 CO2 [RHEA:15425]

Sub-pathway: protoporphyrinogen-IX from coproporphyrinogen-III (O2 route)
Step 1 of 1: coproporphyrinogen oxidase (EC 1.3.3.3). Genes: hemF (CAL24_14175, A0A261VQH0)
  coproporphyrinogen III + O2 + 2 H(+) = protoporphyrinogen IX + 2 CO2 + 2 H2O [RHEA:18257]

Sub-pathway: protoporphyrin-IX from protoporphyrinogen-IX
Step 1 of 1. Genes: CAL24_06355 (A0A261W0J5)
  protoporphyrinogen IX + 3 A = protoporphyrin IX + 3 AH2 [RHEA:62000]
